Citrate cycle (TCA cycle) - Shewanella marisflavi
KEGG pathway smav00020
Organism: Shewanella marisflavi (Prokaryotes > Bacteria > other Gammaproteobacteria > Shewanella)
The steps and any description are KEGG's general ones. This genome's genes are matched to them by orthology.
Class: Metabolism > Carbohydrate metabolism

The citrate cycle (TCA cycle, Krebs cycle) is an important aerobic pathway for the final steps of the oxidation of carbohydrates and fatty acids. The cycle starts with acetyl-CoA, the activated form of acetate, derived from glycolysis and pyruvate oxidation for carbohydrates and from beta oxidation of fatty acids. The two-carbon acetyl group in acetyl-CoA is transferred to the four-carbon compound of oxaloacetate to form the six-carbon compound of citrate. In a series of reactions two carbons in citrate are oxidized to CO2 and the reaction pathway supplies NADH for use in the oxidative phosphorylation and other metabolic processes. The pathway also supplies important precursor metabolites including 2-oxoglutarate. At the end of the cycle the remaining four-carbon part is transformed back to oxaloacetate. According to the genome sequence data, many organisms seem to lack genes for the full cycle, but contain genes for specific segments.

## Citrate cycle (TCA cycle, Krebs cycle) (module M00009, complete in this genome)
Step 1: Acetyl-CoA + Oxaloacetate <=> Citrate. Citrate + CoA <=> Acetyl-CoA + H2O + Oxaloacetate (R00351, EC 2.3.3.1, 2.3.3.5). Catalysed by citrate synthase: CFF01_11095; 2-methylcitrate synthase: CFF01_10270.
Step 2: Citrate <=> Isocitrate. Citrate <=> cis-Aconitate + H2O (R01325, EC 4.2.1.3). Catalysed by aconitate hydratase 2 / 2-methylisocitrate dehydratase: acnB (CFF01_16795). Then: Isocitrate <=> cis-Aconitate + H2O (R01900, EC 4.2.1.3). Catalysed by aconitate hydratase 2 / 2-methylisocitrate dehydratase: acnB. Alternatively: Citrate <=> Isocitrate (R01324, EC 4.2.1.3). Catalysed by aconitate hydratase 2 / 2-methylisocitrate dehydratase: acnB.
Step 3: Isocitrate => 2-Oxoglutarate. Isocitrate + NADP+ <=> Oxalosuccinate + NADPH + H+ (R01899, EC 1.1.1.42). Catalysed by isocitrate dehydrogenase: CFF01_11530. Then: Oxalosuccinate <=> 2-Oxoglutarate + CO2 (R00268, EC 1.1.1.42). Catalysed by isocitrate dehydrogenase: CFF01_11530. Alternatively: Isocitrate + NADP+ <=> 2-Oxoglutarate + CO2 + NADPH + H+ (R00267, EC 1.1.1.42). Catalysed by isocitrate dehydrogenase: CFF01_11530. Alternatively: Isocitrate + NAD+ <=> 2-Oxoglutarate + CO2 + NADH + H+ (R00709, EC 1.1.1.41). Catalysed by isocitrate dehydrogenase (NAD+): CFF01_05595.
Step 4: 2-Oxoglutarate + Enzyme N6-(lipoyl)lysine => [Dihydrolipoyllysine-residue succinyltransferase] S-succinyldihydrolipoyllysine. 2-Oxoglutarate + Thiamin diphosphate <=> 3-Carboxy-1-hydroxypropyl-ThPP + CO2 (R00621, EC 1.2.4.2). Catalysed by 2-oxoglutarate dehydrogenase E1 component: sucA (CFF01_11070). Then: 3-Carboxy-1-hydroxypropyl-ThPP + Enzyme N6-(lipoyl)lysine <=> [Dihydrolipoyllysine-residue succinyltransferase] S-succinyldihydrolipoyllysine + Thiamin diphosphate (R03316, EC 1.2.4.2). Catalysed by 2-oxoglutarate dehydrogenase E1 component: sucA. Alternatively: 2-Oxoglutarate + Enzyme N6-(lipoyl)lysine <=> [Dihydrolipoyllysine-residue succinyltransferase] S-succinyldihydrolipoyllysine + CO2 (R01700, EC 1.2.4.2). Catalysed by 2-oxoglutarate dehydrogenase E1 component: sucA.
Step 5: [Dihydrolipoyllysine-residue succinyltransferase] S-succinyldihydrolipoyllysine <=> Succinyl-CoA + Enzyme N6-(dihydrolipoyl)lysine. Succinyl-CoA + Enzyme N6-(dihydrolipoyl)lysine <=> CoA + [Dihydrolipoyllysine-residue succinyltransferase] S-succinyldihydrolipoyllysine (R02570, EC 2.3.1.61). Catalysed by 2-oxoglutarate dehydrogenase E2 component (dihydrolipoamide succinyltransferase): CFF01_11065.
Step 6: Enzyme N6-(dihydrolipoyl)lysine <=> Enzyme N6-(lipoyl)lysine. Enzyme N6-(dihydrolipoyl)lysine + NAD+ <=> Enzyme N6-(lipoyl)lysine + NADH + H+ (R07618, EC 1.8.1.4). Catalysed by dihydrolipoyl dehydrogenase: lpdA (CFF01_16820).
Step 7: Succinyl-CoA <=> Succinate. ATP + Succinate + CoA <=> ADP + Orthophosphate + Succinyl-CoA (R00405, EC 6.2.1.5). Catalysed by succinyl-CoA synthetase alpha subunit: CFF01_11055; succinyl-CoA synthetase beta subunit: CFF01_11060.
Step 8: Succinate <=> Fumarate. Quinone + Succinate <=> Hydroquinone + Fumarate (R02164, EC 1.3.5.1). Catalysed by succinate dehydrogenase flavoprotein subunit: CFF01_01650; succinate dehydrogenase flavoprotein subunit: CFF01_11080; succinate dehydrogenase iron-sulfur subunit: sdhB (CFF01_11075); succinate dehydrogenase cytochrome b subunit: CFF01_11090; succinate dehydrogenase membrane anchor subunit: sdhD (CFF01_11085); succinate dehydrogenase iron-sulfur subunit: frdB (CFF01_01655); succinate dehydrogenase subunit C: CFF01_01640, CFF01_01645.
Step 9: Fumarate <=> (S)-Malate. (S)-Malate <=> Fumarate + H2O (R01082, EC 4.2.1.2). Catalysed by fumarate hydratase, class I: CFF01_09820; fumarate hydratase, class II: aspA (CFF01_00325).
Step 10: (S)-Malate <=> Oxaloacetate. (S)-Malate + NAD+ <=> Oxaloacetate + NADH + H+ (R00342, EC 1.1.1.37). Catalysed by malate dehydrogenase: CFF01_15170.

## Pyruvate oxidation, pyruvate => acetyl-CoA (module M00307, complete in this genome)
Step 1: Pyruvate + Thiamin diphosphate => 2-(alpha-Hydroxyethyl)thiamine diphosphate. Pyruvate + Thiamin diphosphate <=> 2-(alpha-Hydroxyethyl)thiamine diphosphate + CO2 (R00014, EC 1.2.4.1). Catalysed by pyruvate dehydrogenase E1 component: aceE (CFF01_16830).
Step 2: 2-(alpha-Hydroxyethyl)thiamine diphosphate + Enzyme N6-(lipoyl)lysine <=> [Dihydrolipoyllysine-residue acetyltransferase] S-acetyldihydrolipoyllysine + Thiamin diphosphate (R03270, EC 1.2.4.1). Catalysed by pyruvate dehydrogenase E1 component: aceE.
Step 3: [Dihydrolipoyllysine-residue acetyltransferase] S-acetyldihydrolipoyllysine <=> Acetyl-CoA + Enzyme N6-(dihydrolipoyl)lysine. Acetyl-CoA + Enzyme N6-(dihydrolipoyl)lysine <=> CoA + [Dihydrolipoyllysine-residue acetyltransferase] S-acetyldihydrolipoyllysine (R02569, EC 2.3.1.12). Catalysed by pyruvate dehydrogenase E2 component (dihydrolipoyllysine-residue acetyltransferase): aceF (CFF01_16825).
* Alternative to steps 1-3: Pyruvate => Acetyl-CoA. Pyruvate + CoA + NAD+ <=> Acetyl-CoA + CO2 + NADH + H+ (R00209, EC 1.2.1.104). Catalysed by pyruvate dehydrogenase E1 component: aceE; dihydrolipoyl dehydrogenase: lpdA; pyruvate dehydrogenase E2 component (dihydrolipoyllysine-residue acetyltransferase): aceF.
Step 4: Enzyme N6-(dihydrolipoyl)lysine <=> Enzyme N6-(lipoyl)lysine. Reaction R07618 (lpdA), as in step 6 of module M00009.

## Further reactions
* Oxaloacetate => Phosphoenolpyruvate. ATP + Oxaloacetate <=> ADP + Phosphoenolpyruvate + CO2 (R00341, EC 4.1.1.49). Catalysed by phosphoenolpyruvate carboxykinase (ATP): CFF01_17985.
* Fumarate <=> Succinate. Succinate + 2 Ferricytochrome c <=> Fumarate + 2 Ferrocytochrome c (R13137, EC 1.3.2.4). Catalysed by fumarate reductase (cytochrome): CFF01_15645.

## Modules complete in this genome
* Citrate cycle, first carbon oxidation, oxaloacetate => 2-oxoglutarate (M00010)
* Citrate cycle, second carbon oxidation, 2-oxoglutarate => oxaloacetate (M00011)
* Gluconeogenesis, oxaloacetate => fructose-6P (M00003)
* Citrate cycle (TCA cycle, Krebs cycle) (M00009)
* Pyruvate oxidation, pyruvate => acetyl-CoA (M00307)
* Methylcitrate cycle (M00982)
